5-phospho-alpha-D-ribose 1-diphosphate biosynthesis in Cereibacter ovatus

Class: Metabolic intermediate biosynthesis. Proteins placed by automatic annotation (unreviewed entries).

Sub-pathway: 5-phospho-alpha-D-ribose 1-diphosphate from D-ribose 5-phosphate (route I)
Step 1 of 1: ribose-phosphate diphosphokinase (EC 2.7.6.1). Genes: prs (SAMN05878503_10938, A0A285CUJ0)
  D-ribose 5-phosphate + ATP = 5-phospho-alpha-D-ribose 1-diphosphate + AMP + H(+) [RHEA:15609]

Not placed at a step:
Member: phosphopentomutase (EC 5.4.2.7). Genes: deoB (SAMN05878503_10749, A0A285CTK4)
  alpha-D-ribose 1-phosphate = D-ribose 5-phosphate [RHEA:18793]
  2-deoxy-alpha-D-ribose 1-phosphate = 2-deoxy-D-ribose 5-phosphate [RHEA:27658]
